One subsystem of Lactobacillus hammesii DSM 16381 (Tjmoutinho/Lactobacillus), a genome-scale metabolic model of Levilactobacillus hammesii DSM 16381: 10 reactions and 11 genes.
The model file names no subsystems; reactions are grouped by the subsystem or pathway that their identifiers have in BiGG, VMH, KEGG or MetaCyc, so a group may be only a fragment of its pathway.

reaction | equation | compartment | EC | gene rule | PMID
ATP:(R)-glycerate 3-phosphotransferase | ATP + Glycerate <-> ADP + H+ + 3-Phosphoglycerate | cytosol | 2.7.1.31 | 1423753_._3_._peg_._2393 | -
D-Glycerate:NADP+ 2-oxidoreductase | NADP + Glycerate <-> NADPH + H+ + Hydroxypyruvate | cytosol | 1.1.1.79, 1.1.1.81 | 1423753_._3_._peg_._1288 or 1423753_._3_._peg_._1288 | -
D-Glycerate:NAD+ 2-oxidoreductase | NAD + Glycerate <-> NADH + H+ + Hydroxypyruvate | cytosol | 1.1.1.26, 1.1.1.29, 1.1.1.81 | 1423753_._3_._peg_._1288 or 1423753_._3_._peg_._1288 or 1423753_._3_._peg_._1288 | -
ATP:L-homoserine O-phosphotransferase | ATP + L-Homoserine <-> ADP + H+ + O-Phospho-L-homoserine | cytosol | 2.7.1.39 | 1423753_._3_._peg_._2376 | -
rxn12191 | NADP + Choline <-> NADPH + H+ + Betaine aldehyde | cytosol | 1.1.1.-, 1.1.1.1 | 1423753_._3_._peg_._1010 or 1423753_._3_._peg_._1205 or 1423753_._3_._peg_._1451 or 1423753_._3_._peg_._1648 or 1423753_._3_._peg_._1959 or 1423753_._3_._peg_._2059 | -
choline dehydrogenase | NAD + Choline <-> NADH + H+ + Betaine aldehyde | cytosol | 1.1.1.1 | 1423753_._3_._peg_._1010 or 1423753_._3_._peg_._1205 or 1423753_._3_._peg_._1451 or 1423753_._3_._peg_._1648 or 1423753_._3_._peg_._1959 or 1423753_._3_._peg_._2059 | -
S-Adenosyl-L-methionine:glycine N-methyltransferase | S-Adenosyl-homocysteine + H+ + Sarcosine -> S-Adenosyl-L-methionine + Glycine | cytosol | 2.1.1.156, 2.1.1.162, 2.1.1.20 | - | -
5,10-Methylenetetrahydrofolate:glycine hydroxymethyltransferase | H2O + Glycine + 5-10-Methylenetetrahydrofolate <-> L-Serine + Tetrahydrofolate | cytosol | 2.1.2.1 | 1423753_._3_._peg_._2596 | -
L-Arginine:glycine amidinotransferase | Glycine + L-Arginine <-> Ornithine + Glycocyamine | cytosol | 2.1.4.1 | 1423753_._3_._peg_._2248 | -
Trimethylaminoacetate:L-homosysteine S-methyltransferase | Homocysteine + BET -> L-Methionine + Dimethylglycine | cytosol | 2.1.1.5 | - | -

Subsystem: Glycine, serine and threonine metabolism